# LRP1
Organism: Homo sapiens
Evidence: text mining, prediction, high-throughput screens or automatic expansion of pathway diagrams; not curated as such by hand
Identifier: Q07954
Protein name: Prolow-density lipoprotein receptor-related protein 1

Text-mined or predicted regulation:
1. PRKDC (DNA-dependent protein kinase catalytic subunit) acts on LRP1 [NetworKIN; PMID 17570479]
2. TLR4 (Toll-like receptor 4) acts on LRP1 [REACH; PMID 30208326]
3. YBX1 (Y-box-binding protein 1) induces transcription of LRP1 [ExTRI; PMID 21344396]
4. Transcription factors without a cited paper, each regulates transcription of LRP1: BHLHE22, CTCFL, HHEX, HSF1, KLF1, NFKB2, PRDM14, ZNF263 [ReMap, DoRothEA confidence D]; CEBPA, CTCF, E2F1, EGR1, EPAS1, HNF4A, TFAP2C [PAZAR, DoRothEA confidence D]; NFKB1, NR2F1 [ARACNe-GTEx, ReMap, DoRothEA confidence C]; SNAI2 [JASPAR, ReMap, DoRothEA confidence C]; SPI1 [ARACNe-GTEx, PAZAR, DoRothEA confidence D]; TP63 [HOCOMOCO, JASPAR, ReMap, DoRothEA confidence C]
5. Phosphorylation at Tyr4507 by PLAT [REACH, Sparser; PMID 25879083]; TLR4 [REACH; PMID 30208326]
6. Phosphorylation at Ser4520 by PRKDC [KEA; PMID 17570479]